Cell wall organisation > pectin > homogalacturonan > biosynthesis > GAUT1:GAUT7 galacturonosyltransferase heterodimer > component GAUT7
Schrenkiella parvula, MapMan bin assignment (PLAZA 5.0)

Identifier: 21.3.1.1.1.2
Parent bin: Cell wall organisation > pectin > homogalacturonan > biosynthesis > GAUT1:GAUT7 galacturonosyltransferase heterodimer

Genes assigned to this bin (1):
- Sp4g20990
